# Benzoate degradation - Enterobacter huaxiensis
KEGG pathway ehu00362
Organism: Enterobacter huaxiensis (Prokaryotes > Bacteria > Enterobacteria > Enterobacter)
Derived from the reference map by orthology, which does not show that the pathway is active here.
Class: Metabolism > Xenobiotics biodegradation and metabolism

Reactions:
* Cyclohexane-1-carboxylate => trans-4-Hydroxycyclohexanecarboxylate. Cyclohexane-1-carboxylate + 2 Reduced ferredoxin + Oxygen + 2 H+ <=> trans-4-Hydroxycyclohexanecarboxylate + 2 Oxidized ferredoxin + H2O (R13327, EC 1.14.15.40). Catalysed by 3-phenylpropionate/trans-cinnamate dioxygenase ferredoxin reductase component: D5067_0004015; ferredoxin, 2Fe-2S: fdx (D5067_0006245).
* 2-Hydroxymuconate <=> gamma-Oxalocrotonate (R03966, EC 5.3.2.6). Catalysed by 4-oxalocrotonate tautomerase: pptA (D5067_0011205).
* 3-Oxoadipyl-CoA => Succinyl-CoA + Acetyl-CoA. Succinyl-CoA + Acetyl-CoA <=> CoA + 3-Oxoadipyl-CoA (R00829, EC 2.3.1.16). Catalysed by acetyl-CoA acyltransferase: fadA (D5067_0001060), fadI (D5067_0007020).
* 3-Hydroxypimeloyl-CoA => 3-Oxopimeloyl-CoA. 3-Hydroxypimeloyl-CoA + NAD+ <=> 3-Oxopimeloyl-CoA + NADH + H+ (R05305, EC 1.1.1.35). Catalysed by 3-hydroxyacyl-CoA dehydrogenase / enoyl-CoA hydratase / 3-hydroxybutyryl-CoA epimerase: fadJ (D5067_0007025); 3-hydroxyacyl-CoA dehydrogenase / enoyl-CoA hydratase / 3-hydroxybutyryl-CoA epimerase / enoyl-CoA isomerase: fadB (D5067_0001065).
* 3-Oxopimeloyl-CoA => Glutaryl-CoA. 3-Oxopimeloyl-CoA + CoA <=> Glutaryl-CoA + Acetyl-CoA (R05586, EC 2.3.1.16). Catalysed by acetyl-CoA acyltransferase: fadA, fadI.
* Crotonoyl-CoA => (S)-3-Hydroxybutanoyl-CoA. (S)-3-Hydroxybutanoyl-CoA <=> Crotonoyl-CoA + H2O (R03026, EC 4.2.1.17). Catalysed by enoyl-CoA hydratase: D5067_0012405; 3-hydroxyacyl-CoA dehydrogenase / enoyl-CoA hydratase / 3-hydroxybutyryl-CoA epimerase: fadJ; 3-hydroxyacyl-CoA dehydrogenase / enoyl-CoA hydratase / 3-hydroxybutyryl-CoA epimerase / enoyl-CoA isomerase: fadB.
* (S)-3-Hydroxybutanoyl-CoA => Acetoacetyl-CoA. (S)-3-Hydroxybutanoyl-CoA + NADP+ <=> Acetoacetyl-CoA + NADPH + H+ (R01976, EC 1.1.1.157). Catalysed by 3-hydroxybutyryl-CoA dehydrogenase: paaC (D5067_0012395).
* Acetoacetyl-CoA => Acetyl-CoA. 2 Acetyl-CoA <=> CoA + Acetoacetyl-CoA (R00238, EC 2.3.1.16, 2.3.1.9). Catalysed by acetyl-CoA C-acetyltransferase: D5067_0004415; acetyl-CoA acyltransferase: fadA, fadI.

Compounds on the reference map, across all species:
Pyruvate; Acetyl-CoA; Oxaloacetate; Acetaldehyde; Catechol; Succinyl-CoA; Phenol; 4-Hydroxybenzoate; Benzoate; 2,3-Dihydroxybenzoate; 3,4-Dihydroxybenzoate; Acetoacetyl-CoA; Benzoyl-CoA; Glutaryl-CoA; Hydroquinone; 3-Hydroxybenzoate; 2-Hydroxy-2,4-pentadienoate; 2,5-Dihydroxybenzoate; 2-Hydroxymuconate semialdehyde; 3-Oxoadipate; Crotonoyl-CoA; Pimeloyl-CoA; (S)-3-Hydroxybutanoyl-CoA; 3-Carboxy-cis,cis-muconate; 2-Carboxy-2,5-dihydro-5-oxofuran-2-acetate; Benzene; Resorcinol; 2-Maleylacetate; 3-Oxoadipyl-CoA; Glutaconyl-1-CoA; cis,cis-Muconate; 2-Hydroxymuconate; 4-Methoxybenzoate; Benzene-1,2,4-triol; 4-Hydroxybenzoyl-CoA; gamma-Oxalocrotonate; 2-Oxo-2,3-dihydrofuran-5-acetate; 4-Hydroxy-2-oxopentanoate; 2-Pyrone-4,6-dicarboxylate; 3-Hydroxy-cis,cis-muconate; 4-Oxocyclohexanecarboxylate; cis-1,2-Dihydrobenzene-1,2-diol; 4-Carboxy-4-hydroxy-2-oxoadipate; (1E,3E)-4-Hydroxybuta-1,3-diene-1,2,4-tricarboxylate; trans-4-Hydroxycyclohexanecarboxylate; (1E)-4-Oxobut-1-ene-1,2,4-tricarboxylate; 3-Carboxy-2-hydroxymuconate semialdehyde; 4-Carboxy-2-hydroxymuconate semialdehyde; 3-Carboxy-2,5-dihydro-5-oxofuran-2-acetate; 2-Hydroxy-2-hydropyrone-4,6-dicarboxylate; Parapyruvate; 4-Methylene-2-oxoglutarate; (1R,6S)-1,6-Dihydroxycyclohexa-2,4-diene-1-carboxylate; Cyclohexa-1,5-diene-1-carbonyl-CoA; 2-Aminobenzenesulfonate; 3-Sulfocatechol; 3-Hydroxypimeloyl-CoA; 3-Oxopimeloyl-CoA; 6-Carboxyhex-2-enoyl-CoA; 6-Hydroxycyclohex-1-ene-1-carbonyl-CoA; Cyclohexa-2,5-diene-1-carbonyl-CoA; Cyclohexa-1,4-diene-1-carbonyl-CoA; Cyclohex-1-ene-1-carbonyl-CoA; 2-Hydroxycyclohexane-1-carbonyl-CoA; 2-Oxocyclohexane-1-carbonyl-CoA; 6-Oxocyclohex-1-ene-1-carbonyl-CoA; Cyclohexane-1-carboxylate; Cyclohexane-1-carbonyl-CoA; 5-Carboxy-2-pentenoyl-CoA; (S)-5-Oxo-2,5-dihydrofuran-2-acetate; 3,4-Didehydroadipyl-CoA; 3,4-Didehydroadipyl-CoA semialdehyde; 2,3-Epoxy-2,3-dihydrobenzoyl-CoA; 2,6-Dihydroxybenzoate; cis-4-Hydroxycyclohexane-1-carboxylate; 4-Oxocyclohex-2-ene-1-carboxylate; 4-Oxocyclohex-2,5-dienecarboxylate

Related pathways:
* Glycolysis / Gluconeogenesis; Citrate cycle (TCA cycle); Tyrosine metabolism; Phenylalanine metabolism; Chlorocyclohexane and chlorobenzene degradation; Aminobenzoate degradation; Folate biosynthesis
